A KEGG organism pathway
Organism: Serratia rhizosphaerae (Prokaryotes > Bacteria > Enterobacteria > Serratia)
Derived from the reference map by orthology, which does not show that the pathway is active here.

## Reaction sequence 1
(1) L-Glutamate => N-Acetyl-L-glutamate. Acetyl-CoA + L-Glutamate <=> CoA + N-Acetyl-L-glutamate (R00259, EC 2.3.1.1). Catalysed by amino-acid N-acetyltransferase: FO014_15560.
(2) N-Acetyl-L-glutamate => N-Acetyl-L-glutamate 5-phosphate. ATP + N-Acetyl-L-glutamate <=> ADP + N-Acetyl-L-glutamate 5-phosphate (R02649, EC 2.7.2.8). Catalysed by acetylglutamate kinase: argB (FO014_10790).
(3) N-Acetyl-L-glutamate 5-phosphate => N-Acetyl-L-glutamate 5-semialdehyde. N-Acetyl-L-glutamate 5-semialdehyde + Orthophosphate + NADP+ <=> N-Acetyl-L-glutamate 5-phosphate + NADPH + H+ (R03443, EC 1.2.1.38). Catalysed by N-acetyl-gamma-glutamyl-phosphate reductase: argC (FO014_10785).
(4) N-Acetyl-L-glutamate 5-semialdehyde => N-Acetylornithine. N-Acetylornithine + 2-Oxoglutarate <=> N-Acetyl-L-glutamate 5-semialdehyde + L-Glutamate (R02283, EC 2.6.1.11). Catalysed by acetylornithine/N-succinyldiaminopimelate aminotransferase: FO014_11485.
(5) N-Acetylornithine => L-Ornithine. N-Acetylornithine + H2O <=> Acetate + L-Ornithine (R00669, EC 3.5.1.16). Catalysed by acetylornithine deacetylase: argE (FO014_07270), argE (FO014_10780).

## Reaction sequence 2
(1) Carbamoyl phosphate + L-Ornithine => L-Citrulline. Carbamoyl phosphate + L-Ornithine <=> Orthophosphate + L-Citrulline (R01398, EC 2.1.3.3). Catalysed by ornithine carbamoyltransferase: argF (FO014_07695).
(2) L-Citrulline + L-Aspartate => N-(L-Arginino)succinate. ATP + L-Citrulline + L-Aspartate <=> AMP + Diphosphate + N-(L-Arginino)succinate (R01954, EC 6.3.4.5). Catalysed by argininosuccinate synthase: FO014_10795.
(3) N-(L-Arginino)succinate => L-Arginine + Fumarate. N-(L-Arginino)succinate <=> Fumarate + L-Arginine (R01086, EC 4.3.2.1). Catalysed by argininosuccinate lyase: argH (FO014_10800).

## Reaction sequence 3 (genes listed for only part of it)
(1) Ammonia => L-Glutamine. ATP + L-Glutamate + Ammonia <=> ADP + Orthophosphate + L-Glutamine (R00253, EC 6.3.1.2). Catalysed by glutamine synthetase: FO014_10300.
(2) L-Glutamine => Carbamoyl phosphate. 2 ATP + L-Glutamine + HCO3- + H2O <=> 2 ADP + Orthophosphate + L-Glutamate + Carbamoyl phosphate (R00575, EC 6.3.5.5). Catalysed by carbamoyl-phosphate synthase large subunit: carB (FO014_06645); carbamoyl-phosphate synthase small subunit: carA (FO014_06650).
(3) Carbamoyl phosphate => L-Citrulline. Reaction R01398 (argF), as in step 1 of reaction sequence 2.
(4) L-Citrulline => N-(L-Arginino)succinate. Reaction R01954 (FO014_10795), as in step 2 of reaction sequence 2.
(5) N-(L-Arginino)succinate => L-Arginine. Reaction R01086 (argH), as in step 3 of reaction sequence 2.
(6) L-Arginine => CO2 + Ammonia. Reaction R13308. No gene is listed for this step.

## Further reactions
* N-Acetyl-L-citrulline => L-Citrulline. N-Acetyl-L-citrulline + H2O <=> Acetate + L-Citrulline (R09107, EC 3.5.1.16). Catalysed by acetylornithine deacetylase: argE.
* L-Glutamate <=> Ammonia. L-Glutamate + NAD+ + H2O <=> 2-Oxoglutarate + Ammonia + NADH + H+ (R00243, EC 1.4.1.3). Catalysed by glutamate dehydrogenase (NAD(P)+): FO014_04745.
* Ammonia <=> Carbamoyl phosphate. ATP + Ammonia + HCO3- <=> ADP + Carbamoyl phosphate + H2O (R00150, EC 2.7.2.2). Catalysed by carbamate kinase: arcC (FO014_06505).
* L-Glutamate <=> Ammonia. L-Glutamate + NADP+ + H2O <=> 2-Oxoglutarate + Ammonia + NADPH + H+ (R00248, EC 1.4.1.3, 1.4.1.4). Catalysed by glutamate dehydrogenase (NAD(P)+): FO014_04745; glutamate dehydrogenase (NADP+): FO014_11070.
* L-Glutamine => Ammonia. L-Glutamine + H2O <=> L-Glutamate + Ammonia (R00256, EC 3.5.1.2, 6.3.5.5). Catalysed by glutaminase: glsB (FO014_14420); carbamoyl-phosphate synthase large subunit: carB; carbamoyl-phosphate synthase small subunit: carA.
* Urea <=> Urea-1-carboxylate. ATP + Urea + HCO3- <=> ADP + Orthophosphate + Urea-1-carboxylate (R00774, EC 6.3.4.6). Catalysed by urea/guanidine carboxylase: uca (FO014_03350).
* Urea-1-carboxylate => CO2. Urea-1-carboxylate + H2O <=> 2 CO2 + 2 Ammonia (R00005, EC 3.5.1.54). Catalysed by allophanate hydrolase: atzF (FO014_03355).
* 2-Oxoglutarate => L-Glutamate. L-Alanine + 2-Oxoglutarate <=> Pyruvate + L-Glutamate (R00258, EC 2.6.1.2). Catalysed by alanine-synthesizing transaminase: FO014_17840.
* 2-Oxoglutarate => L-Glutamate. L-Aspartate + 2-Oxoglutarate <=> Oxaloacetate + L-Glutamate (R00355, EC 2.6.1.1). Catalysed by aspartate aminotransferase: FO014_01930.

Name of this pathway: Arginine biosynthesis - Serratia rhizosphaerae
KEGG pathway srhz00220
Class: Metabolism > Amino acid metabolism

## Modules complete in this genome
* Ornithine biosynthesis, glutamate => ornithine (M00028)
* Arginine biosynthesis, ornithine => arginine (M00844)
